CMP-3-deoxy-D-manno-octulosonate biosynthesis in Lichenibacterium minor

Class: Nucleotide-sugar biosynthesis. Proteins placed by automatic annotation (unreviewed entries).

Sub-pathway: CMP-3-deoxy-D-manno-octulosonate from 3-deoxy-D-manno-octulosonate and CTP
Step 1 of 1: 3-deoxy-manno-octulosonate cytidylyltransferase (EC 2.7.7.38). Genes: kdsB (D3273_09820, A0A4V1RUT9)
  3-deoxy-alpha-D-manno-oct-2-ulosonate + CTP = CMP-3-deoxy-beta-D-manno-octulosonate + diphosphate [RHEA:23448]
